MapMan bin: RNA biosynthesis > DNA-dependent RNA polymerase (Pol) complexes > Pol I-V shared regulatory components > subunit 12
Species: Lupinus albus
Database: MapMan bin assignment (PLAZA 5.0)
Identifier: 15.1.6.10
Parent bin: RNA biosynthesis > DNA-dependent RNA polymerase (Pol) complexes > Pol I-V shared regulatory components

Genes assigned to this bin (1):
- Lalb_Chr08g0237121
